AGORA2 Paeniclostridium sordellii SSCC42239: Galactose metabolism
Organism: Paeniclostridium sordellii SSCC42239
6 reactions and 9 genes.
Reactions are grouped by the subsystem they have in other AGORA2 strains.

- D-Glucose 1-phosphate + H+ + UTP ⇌ Diphosphate + UDPglucose in the cytoplasm. UTP-Glucose-1-Phosphate Uridylyltransferase (EC 2.7.7.9), encoded by Paeniclostridium_sordellii_SSCC42239__.RAST.CDS.2442 or Paeniclostridium_sordellii_SSCC42239__.RAST.CDS.2110 or Paeniclostridium_sordellii_SSCC42239__.RAST.CDS.2165.
- UDPglucose ⇌ UDP-D-galactose(2-) in the cytoplasm. UDPglucose 4-Epimerase (EC 5.1.3.2), encoded by Paeniclostridium_sordellii_SSCC42239__.RAST.CDS.2441.
- D-galactopyranose 1-phosphate + H+ + UTP ⇌ Diphosphate + UDP-D-galactose(2-) in the cytoplasm. Galactose-1-Phosphate Uridylyltransferase (EC 2.7.7.10, 2.7.7.64), encoded by Paeniclostridium_sordellii_SSCC42239__.RAST.CDS.2495 or Paeniclostridium_sordellii_SSCC42239__.RAST.CDS.436.
- H2O + Lactose → D-Galactose + D-glucose in the cytoplasm. b-galactosidase (EC 3.2.1.23), encoded by Paeniclostridium_sordellii_SSCC42239__.RAST.CDS.1369.
- ATP + D-Galactose → ADP + D-galactopyranose 1-phosphate + H+ in the cytoplasm. Galactokinase (EC 2.7.1.6), encoded by Paeniclostridium_sordellii_SSCC42239__.RAST.CDS.435.
- D-Tagatose 1,6-biphosphate ⇌ Dihydroxyacetone phosphate + Glyceraldehyde 3-phosphate in the cytoplasm. Tagatose-bisphosphate aldolase (EC 4.1.2.40), encoded by Paeniclostridium_sordellii_SSCC42239__.RAST.CDS.1141.

Genes: Paeniclostridium_sordellii_SSCC42239__.RAST.CDS.435, Paeniclostridium_sordellii_SSCC42239__.RAST.CDS.2495, Paeniclostridium_sordellii_SSCC42239__.RAST.CDS.436, Paeniclostridium_sordellii_SSCC42239__.RAST.CDS.2442, Paeniclostridium_sordellii_SSCC42239__.RAST.CDS.2110, Paeniclostridium_sordellii_SSCC42239__.RAST.CDS.2165, Paeniclostridium_sordellii_SSCC42239__.RAST.CDS.1369, Paeniclostridium_sordellii_SSCC42239__.RAST.CDS.1141, Paeniclostridium_sordellii_SSCC42239__.RAST.CDS.2441